N(7)-methylguanine-tRNA biosynthesis in Scaptodrosophila lebanonensis

Class: tRNA modification. Proteins placed by automatic annotation (unreviewed entries).

Member: tRNA (guanine(46)-N(7))-methyltransferase (EC 2.1.1.33). Genes: LOC115626815 (A0A6J2TNF9)
  guanosine(46) in tRNA + S-adenosyl-L-methionine = N(7)-methylguanosine(46) in tRNA + S-adenosyl-L-homocysteine [RHEA:42708]
Other members. Genes: LOC115633211 (A0A6J2UGD5)
